Regulon: LOC106345015 targets
Species: Brassica oleracea
Database: PlantRegMap

Genes with the motif in their promoter (770):
LOC106292182, LOC106292254, LOC106292311, LOC106292410, LOC106292504, LOC106292616, LOC106292631, LOC106292709, LOC106292788, LOC106292872, LOC106292962, LOC106292984, LOC106293003, LOC106293075, LOC106293100, LOC106293116, LOC106293156, LOC106293174, LOC106293222, LOC106293330, LOC106293457, LOC106293571, LOC106293637, LOC106293675, LOC106293691,
LOC106293870, LOC106293943, LOC106293984, LOC106293988, LOC106294067, LOC106294070, LOC106294306, LOC106294384, LOC106294439, LOC106294556, LOC106294622, LOC106294686, LOC106294746, LOC106294765, LOC106294848, LOC106294925, LOC106295112, LOC106295206, LOC106295222, LOC106295345, LOC106295347, LOC106295436, LOC106295589, LOC106295625, LOC106295652,
LOC106295686, LOC106295699, LOC106295746, LOC106295841, LOC106295847, LOC106295856, LOC106295907, LOC106295951, LOC106296106, LOC106296115, LOC106296296, LOC106296336, LOC106296474, LOC106296475, LOC106296534, LOC106296586, LOC106296643, LOC106296656, LOC106296737, LOC106296769, LOC106296849, LOC106296853, LOC106296886, LOC106296900, LOC106296982,
LOC106297089, LOC106297108, LOC106297109, LOC106297367, LOC106297479, LOC106297488, LOC106297511, LOC106297563, LOC106297576, LOC106297591, LOC106297604, LOC106297709, LOC106297766, LOC106297767, LOC106297807, LOC106297924, LOC106297934, LOC106298031, LOC106298089, LOC106298112, LOC106298136, LOC106298188, LOC106298475, LOC106298477, LOC106298596,
LOC106298606, LOC106298651, LOC106298769, LOC106298772, LOC106298842, LOC106298955, LOC106298984, LOC106299000, LOC106299092, LOC106299361, LOC106299367, LOC106299381, LOC106299383, LOC106299418, LOC106299471, LOC106299517, LOC106299564, LOC106299569, LOC106299638, LOC106299671, LOC106299889, LOC106299923, LOC106300004, LOC106300035, LOC106300126,
LOC106300299, LOC106300377, LOC106300480, LOC106300595, LOC106300603, LOC106300610, LOC106300635, LOC106300646, LOC106300653, LOC106300945, LOC106300965, LOC106301022, LOC106301067, LOC106301096, LOC106301171, LOC106301229, LOC106301245, LOC106301263, LOC106301285, LOC106301346, LOC106301369, LOC106301392, LOC106301407, LOC106301451, LOC106301464,
LOC106301607, LOC106301694, LOC106301718, LOC106301804, LOC106301819, LOC106301824, LOC106301871, LOC106301923, LOC106302094, LOC106302246, LOC106302447, LOC106302687, LOC106302896, LOC106302929, LOC106303164, LOC106303196, LOC106303210, LOC106303221, LOC106303332, LOC106303400, LOC106303469, LOC106303554, LOC106303563, LOC106303594, LOC106303721,
LOC106303732, LOC106303806, LOC106303904, LOC106303909, LOC106304014, LOC106304020, LOC106304129, LOC106304245, LOC106304444, LOC106304467, LOC106304487, LOC106304708, LOC106304848, LOC106304868, LOC106304881, LOC106304904, LOC106304961, LOC106305158, LOC106305256, LOC106305260, LOC106305338, LOC106305393, LOC106305412, LOC106305428, LOC106305496,
LOC106305580, LOC106305599, LOC106305655, LOC106305843, LOC106305857, LOC106305859, LOC106305860, LOC106305881, LOC106305899, LOC106305958, LOC106306030, LOC106306179, LOC106306185, LOC106306230, LOC106306438, LOC106306460, LOC106306638, LOC106306657, LOC106306704, LOC106306720, LOC106306755, LOC106306838, LOC106306839, LOC106306918, LOC106306932,
LOC106306953, LOC106306978, LOC106307105, LOC106307107, LOC106307450, LOC106307472, LOC106307525, LOC106307670, LOC106307671, LOC106307674, LOC106307707, LOC106307717, LOC106307769, LOC106307791, LOC106307984, LOC106307997, LOC106308195, LOC106308279, LOC106308378, LOC106308385, LOC106308426, LOC106308438, LOC106308720, LOC106308723, LOC106308728,
LOC106308749, LOC106308753, LOC106308882, LOC106308941, LOC106308981, LOC106309050, LOC106309111, LOC106309401, LOC106309471, LOC106309541, LOC106309608, LOC106309632, LOC106309655, LOC106309677, LOC106309680, LOC106309707, LOC106309782, LOC106309836, LOC106309955, LOC106310012, LOC106310069, LOC106310109, LOC106310200, LOC106310242, LOC106310309,
LOC106310314, LOC106310452, LOC106310522, LOC106310533, LOC106310554, LOC106310746, LOC106310748, LOC106310801, LOC106310823, LOC106310853, LOC106310873, LOC106311067, LOC106311089, LOC106311360, LOC106311394, LOC106311597, LOC106311654, LOC106311666, LOC106311667, LOC106311703, LOC106311706, LOC106311770, LOC106311789, LOC106311807, LOC106311809,
LOC106311891, LOC106311963, LOC106312087, LOC106312163, LOC106312220, LOC106312292, LOC106312426, LOC106312463, LOC106312534, LOC106312666, LOC106312669, LOC106312696, LOC106312761, LOC106312772, LOC106312790, LOC106312820, LOC106312892, LOC106312969, LOC106313004, LOC106313102, LOC106313201, LOC106313269, LOC106313368, LOC106313392, LOC106313495,
LOC106313585, LOC106313589, LOC106313631, LOC106313784, LOC106313861, LOC106313866, LOC106313881, LOC106313965, LOC106314034, LOC106314048, LOC106314083, LOC106314114, LOC106314219, LOC106314229, LOC106314278, LOC106314413, LOC106314434, LOC106314449, LOC106314508, LOC106314645, LOC106314888, LOC106314925, LOC106315070, LOC106315205, LOC106315457,
LOC106315472, LOC106315494, LOC106315624, LOC106315643, LOC106315686, LOC106315711, LOC106315749, LOC106315792, LOC106315805, LOC106316014, LOC106316078, LOC106316199, LOC106316348, LOC106316350, LOC106316406, LOC106316486, LOC106316535, LOC106316596, LOC106316667, LOC106316763, LOC106316783, LOC106317037, LOC106317225, LOC106317238, LOC106317408,
LOC106317466, LOC106317543, LOC106317780, LOC106317801, LOC106317863, LOC106317886, LOC106318021, LOC106318074, LOC106318105, LOC106318106, LOC106318110, LOC106318149, LOC106318162, LOC106318225, LOC106318237, LOC106318261, LOC106318269, LOC106318271, LOC106318396, LOC106318428, LOC106318469, LOC106318525, LOC106318526, LOC106318529, LOC106318568,
LOC106318580, LOC106318582, LOC106318663, LOC106318753, LOC106318938, LOC106318984, LOC106319033, LOC106319059, LOC106319066, LOC106319069, LOC106319071, LOC106319150, LOC106319162, LOC106319199, LOC106319260, LOC106319273, LOC106319298, LOC106319321, LOC106319487, LOC106319488, LOC106319695, LOC106319738, LOC106319747, LOC106319806, LOC106319811,
LOC106320034, LOC106320146, LOC106320175, LOC106320250, LOC106320267, LOC106320356, LOC106320455, LOC106320563, LOC106320608, LOC106320723, LOC106320739, LOC106320765, LOC106320776, LOC106320805, LOC106320821, LOC106321011, LOC106321019, LOC106321075, LOC106321216, LOC106321247, LOC106321434, LOC106321485, LOC106321627, LOC106321776, LOC106321986,
LOC106322010, LOC106322088, LOC106322498, LOC106322556, LOC106322588, LOC106322673, LOC106322760, LOC106322787, LOC106322865, LOC106322871, LOC106323148, LOC106323155, LOC106323202, LOC106323223, LOC106323224, LOC106323239, LOC106323345, LOC106323389, LOC106323416, LOC106323418, LOC106323506, LOC106323520, LOC106323535, LOC106323724, LOC106323767,
LOC106323812, LOC106323837, LOC106323916, LOC106324010, LOC106324069, LOC106324082, LOC106324090, LOC106324247, LOC106324334, LOC106324348, LOC106324360, LOC106324429, LOC106324538, LOC106324556, LOC106324766, LOC106324855, LOC106324895, LOC106324968, LOC106325042, LOC106325142, LOC106325147, LOC106325167, LOC106325248, LOC106325328, LOC106325622,
LOC106325708, LOC106325760, LOC106325773, LOC106325863, LOC106325971, LOC106325975, LOC106326095, LOC106326140, LOC106326199, LOC106326295, LOC106326322, LOC106326335, LOC106326339, LOC106326387, LOC106326469, LOC106326481, LOC106326703, LOC106326733, LOC106326799, LOC106326842, LOC106326880, LOC106326882, LOC106326911, LOC106326925, LOC106327026,
LOC106327151, LOC106327183, LOC106327604, LOC106327640, LOC106327645, LOC106327688, LOC106327711, LOC106327792, LOC106327873, LOC106327876, LOC106328067, LOC106328074, LOC106328086, LOC106328162, LOC106328253, LOC106328318, LOC106328367, LOC106328376, LOC106328619, LOC106328679, LOC106328740, LOC106328769, LOC106328855, LOC106328887, LOC106328895,
LOC106328917, LOC106328945, LOC106328966, LOC106329052, LOC106329071, LOC106329094, LOC106329127, LOC106329176, LOC106329210, LOC106329447, LOC106329516, LOC106329561, LOC106329787, LOC106329804, LOC106329828, LOC106329887, LOC106329892, LOC106329936, LOC106330032, LOC106330236, LOC106330281, LOC106330307, LOC106330390, LOC106330432, LOC106330534,
LOC106330742, LOC106330776, LOC106330802, LOC106330965, LOC106330972, LOC106331263, LOC106331300, LOC106331384, LOC106331633, LOC106331636, LOC106331673, LOC106331699, LOC106331813, LOC106331848, LOC106331920, LOC106331925, LOC106331945, LOC106332175, LOC106332181, LOC106332278, LOC106332284, LOC106332420, LOC106332681, LOC106332695, LOC106332698,
LOC106332725, LOC106332773, LOC106332787, LOC106332873, LOC106332907, LOC106333007, LOC106333021, LOC106333022, LOC106333057, LOC106333113, LOC106333353, LOC106333540, LOC106333598, LOC106333801, LOC106333807, LOC106333855, LOC106333859, LOC106334124, LOC106334158, LOC106334294, LOC106334374, LOC106334468, LOC106334494, LOC106334721, LOC106334797,
LOC106334850, LOC106334852, LOC106334895, LOC106334916, LOC106334951, LOC106335047, LOC106335082, LOC106335128, LOC106335262, LOC106335334, LOC106335357, LOC106335370, LOC106335382, LOC106335399, LOC106335532, LOC106335567, LOC106335656, LOC106335774, LOC106335776, LOC106335981, LOC106335996, LOC106336072, LOC106336094, LOC106336162, LOC106336170,
LOC106336195, LOC106336394, LOC106336455, LOC106336480, LOC106336530, LOC106336537, LOC106336541, LOC106336593, LOC106336627, LOC106336836, LOC106336856, LOC106336871, LOC106336993, LOC106337080, LOC106337172, LOC106337185, LOC106337471, LOC106337483, LOC106337543, LOC106337569, LOC106337967, LOC106337987, LOC106338168, LOC106338577, LOC106338625,
LOC106338995, LOC106339054, LOC106339442, LOC106339550, LOC106339642, LOC106339677, LOC106339811, LOC106339906, LOC106339996, LOC106340096, LOC106340121, LOC106340189, LOC106340343, LOC106340373, LOC106340400, LOC106340481, LOC106340508, LOC106340570, LOC106340633, LOC106340663, LOC106340695, LOC106340717, LOC106340734, LOC106341138, LOC106341378,
LOC106341397, LOC106341420, LOC106341504, LOC106341518, LOC106341721, LOC106341722, LOC106341794, LOC106341805, LOC106341919, LOC106341958, LOC106341966, LOC106342005, LOC106342019, LOC106342113, LOC106342237, LOC106342249, LOC106342322, LOC106342510, LOC106342514, LOC106342530, LOC106342572, LOC106342599, LOC106342620, LOC106342639, LOC106342751,
LOC106342958, LOC106343067, LOC106343096, LOC106343100, LOC106343179, LOC106343191, LOC106343323, LOC106343331, LOC106343362, LOC106343391, LOC106343435, LOC106343447, LOC106343504, LOC106343768, LOC106343791, LOC106343920, LOC106343934, LOC106343958, LOC106344070, LOC106344127, LOC106344152, LOC106344176, LOC106344184, LOC106344273, LOC106344393,
LOC106344452, LOC106344461, LOC106344628, LOC106344712, LOC106344891, LOC106344946, LOC106344957, LOC106345008, LOC106345022, TRNAI-AAU, TRNAK-CUU, TRNAL-CAA, TRNAP-AGG, TRNAP-CGG, TRNAQ-CUG, TRNAR-ACG, TRNAR-CCU, TRNAS-AGA, TRNAS-GCU, TRNAW-CCA
